Organism: Chlamydomonas reinhardtii
Source: MapMan bin assignment (PLAZA 5.0)

Genes assigned to this bin (1):
- CHLRE_14g610351v5 (uncharacterized protein)

MapMan bin: Lipid metabolism > glycerolipid biosynthesis > phosphatidylethanolamine > mitochondrial phosphatidylserine decarboxylation pathway > membrane juxtaposition-dependent route > MICOS complex > component DGS1
Identifier: 5.2.4.3.2.1.3
Parent bin: Lipid metabolism > glycerolipid biosynthesis > phosphatidylethanolamine > mitochondrial phosphatidylserine decarboxylation pathway > membrane juxtaposition-dependent route > MICOS complex
